AGORA2 Fusobacterium nucleatum 13 3C: Galactose metabolism
Organism: Fusobacterium nucleatum 13 3C
5 reactions and 5 genes.

1. Galactokinase, EC 2.7.1.6
   ATP + D-Galactose → ADP + D-galactopyranose 1-phosphate + proton  (cytosol)
   Genes: HMPREF2085_RS01725

2. Galactose-1-Phosphate Uridylyltransferase, EC 2.7.7.10, 2.7.7.64
   D-galactopyranose 1-phosphate + proton + UTP ⇌ Diphosphate + UDP-D-galactose(2-)  (cytosol)
   Genes: HMPREF2085_RS01720

3. UDPglucose 4-Epimerase, EC 5.1.3.2
   UDPglucose ⇌ UDP-D-galactose(2-)  (cytosol)
   Genes: HMPREF2085_RS01715

4. UDPglucose-Hexose-1-Phosphate Uridylyltransferase, EC 2.7.7.12
   D-galactopyranose 1-phosphate + UDPglucose ⇌ D-Glucose 1-phosphate + UDP-D-galactose(2-)  (cytosol)
   Genes: HMPREF2085_RS01720

5. UTP-Glucose-1-Phosphate Uridylyltransferase, EC 2.7.7.9
   D-Glucose 1-phosphate + proton + UTP ⇌ Diphosphate + UDPglucose  (cytosol)
   Genes: HMPREF2085_RS05695 or HMPREF2085_RS02945

Genes: HMPREF2085_RS01725, HMPREF2085_RS01720, HMPREF2085_RS05695, HMPREF2085_RS02945, HMPREF2085_RS01715